Organism: Xylaria multiplex. Proteins placed by automatic annotation (unreviewed entries).

Member: ribonucleoside-diphosphate reductase (EC 1.17.4.1). Genes: GQX73_g4125 (A0A7C8MR67)
  a 2'-deoxyribonucleoside 5'-diphosphate + [thioredoxin]-disulfide + H2O = a ribonucleoside 5'-diphosphate + [thioredoxin]-dithiol [RHEA:23252]

Pathway: DNA replication (genetic information processing) in Xylaria multiplex.
